FAD biosynthesis in Komagataeibacter sucrofermentans

Class: Cofactor biosynthesis. Proteins placed by automatic annotation (unreviewed entries).

Sub-pathway: FAD from FMN
Step 1 of 1: FAD synthase (EC 2.7.7.2); riboflavin kinase (EC 2.7.1.26). Genes: ribF (CFR77_07505, A0A318QPK5)
  FMN + ATP + H(+) = FAD + diphosphate [RHEA:17237]
  riboflavin + ATP = FMN + ADP + H(+) [RHEA:14357]
